Organism: Paenibacillus lautus. Proteins placed by automatic annotation (unreviewed entries).

Sub-pathway: UDP-alpha-D-glucuronate from UDP-alpha-D-glucose
Step 1 of 1: UDP-glucose 6-dehydrogenase (EC 1.1.1.22). Genes: D5F53_27975 (A0A385TT73)
  UDP-alpha-D-glucose + 2 NAD(+) + H2O = UDP-alpha-D-glucuronate + 2 NADH + 3 H(+) [RHEA:23596]

Pathway: UDP-alpha-D-glucuronate biosynthesis (nucleotide-sugar biosynthesis) in Paenibacillus lautus.
